One subsystem of EMBL GEMs Buchnera aphidicola Schlechtendalia chinensis SC, a genome-scale metabolic model of Buchnera aphidicola Schlechtendalia chinensis SC: 3 reactions and 2 genes.
The model file names no subsystems; reactions are grouped by the subsystem or pathway that their identifiers have in BiGG, VMH, KEGG or MetaCyc, so a group may be only a fragment of its pathway.

1. Acetyl-CoA carboxylase, EC 6.4.1.2
   Acetyl-CoA + ATP + Bicarbonate → ADP + H+ + Malonyl-CoA + Phosphate  (cytosol)

2. Malonyl-CoA-ACP transacylase, EC 2.3.1.86
   Acyl carrier protein + Malonyl-CoA ⇌ CoA + Malonyl-[acyl-carrier protein]  (cytosol)
   Genes: WP_082252565.1 or (WP_075474218.1 and WP_082252565.1)

3. Beta-ketoacyl-ACP synthase (2), EC 2.3.1.180
   Acetyl-CoA + H+ + Malonyl-[acyl-carrier protein] → Acetoacetyl-ACP + CO2 + CoA  (cytosol)

Genes: WP_082252565.1, WP_075474218.1

Subsystem: Membrane Lipid Metabolism